# Aminobenzoate degradation - Marinagarivorans cellulosilyticus
KEGG pathway marq00627
Organism: Marinagarivorans cellulosilyticus (Prokaryotes > Bacteria > other Gammaproteobacteria > Marinagarivorans)
Genes are placed on KEGG's reference pathway by orthology. The organism may not use every step.
Only part of this genome's gene assignments is listed here.
Class: Metabolism > Xenobiotics biodegradation and metabolism

[Reactions]
* Phenol => 4-Hydroxybenzoate. 4-Hydroxybenzoate <=> Phenol + CO2 (R01238, EC 4.1.1.61). Catalysed by flavin prenyltransferase: MARGE09_P1725.
